A KEGG organism pathway
Organism: Nocardioides piscis (Prokaryotes > Bacteria > Actinomycetota > Nocardioides)
Genes are placed on KEGG's reference pathway by orthology. The organism may not use every step.

Genes:
  nth (G7071_03615): endonuclease III [K10773; EC 3.2.2.-, 4.2.99.18]
  G7071_07665: uracil-DNA glycosylase [K03648; EC 3.2.2.27]
  G7071_02850: A/G-specific adenine glycosylase [K03575; EC 3.2.2.31]
  G7071_14310: DNA-3-methyladenine glycosylase [K03652; EC 3.2.2.21]
  mutM (G7071_17700): bifunctional DNA-formamidopyrimidine glycosylase/DNA-(apurinic or apyrimidinic site) lyase [K10563; EC 3.2.2.23, 4.2.99.18]
  G7071_04775: Fpg/Nei family DNA glycosylase [K10563; EC 3.2.2.23, 4.2.99.18]
  G7071_18385: Fpg/Nei family DNA glycosylase [K05522; EC 3.2.2.-, 4.2.99.18]
  G7071_13205: Fpg/Nei family DNA glycosylase [K05522; EC 3.2.2.-, 4.2.99.18]
  G7071_17810: DNA-3-methyladenine glycosylase 2 family protein [K13529; EC 3.2.2.21]
  G7071_01615: mismatch-specific DNA-glycosylase [K03649; EC 3.2.2.28]
  G7071_01165: uracil-DNA glycosylase [K21929; EC 3.2.2.27]
  xth (G7071_00705): exodeoxyribonuclease III [K01142; EC 3.1.11.2]
  G7071_05370: deoxyribonuclease IV [K01151; EC 3.1.21.2]
  ligA (G7071_18120): NAD-dependent DNA ligase LigA [K01972; EC 6.5.1.2]

The pathway described above: Base excision repair - Nocardioides piscis
KEGG pathway npi03410
Class: Genetic Information Processing > Replication and repair

Base excision repair (BER) is the predominant DNA damage repair pathway for the processing of small base lesions, derived from oxidation and alkylation damages. BER is normally defined as DNA repair initiated by lesion-specific DNA glycosylases and completed by either of the two sub-pathways: short-patch BER where only one nucleotide is replaced and long-patch BER where 2-13 nucleotides are replaced. Each sub-pathway of BER relies on the formation of protein complexes that assemble at the site of the DNA lesion and facilitate repair in a coordinated fashion. This process of complex formation appears to provide an increase in specificity and efficiency to the BER pathway, thereby facilitating the maintenance of genome integrity by preventing the accumulation of highly toxic repair intermediates.
